EMBL GEMs Hahella chejuensis KCTC 2396: Membrane Lipid Metabolism
Organism: Hahella chejuensis KCTC 2396
54 reactions and 31 genes.
The model file names no subsystems; reactions are grouped by the subsystem or pathway that their identifiers have in BiGG, VMH, KEGG or MetaCyc, so a group may be only a fragment of its pathway.

- Butanoyl-CoA + FAD <=> Crotonoyl-CoA + FADH2 in the cytosol. Acyl-CoA dehydrogenase (butanoyl-CoA) (EC 1.3.99.3), encoded by WP_011394619.1 or WP_011395017.1 or WP_011398208.1 or WP_011399096.1 or WP_011399097.1.
- (S)-3-Hydroxybutanoyl-CoA <=> Crotonoyl-CoA + H2O in the cytosol. 3-hydroxyacyl-CoA dehydratase (3-hydroxybutanoyl-CoA) (EC 4.2.1.55), encoded by WP_011394618.1 or WP_011397226.1 or WP_011398517.1 or WP_011398795.1 or WP_011399487.1.
- FAD + Hexanoyl-CoA (n-C6:0CoA) <=> FADH2 + Trans-Hex-2-enoyl-CoA in the cytosol. Acyl-CoA dehydrogenase (hexanoyl-CoA) (EC 1.3.99.3), encoded by WP_011394619.1 or WP_011395017.1 or WP_011398208.1 or WP_011399096.1 or WP_011399097.1.
- (S)-3-Hydroxyhexanoyl-CoA <=> H2O + Trans-Hex-2-enoyl-CoA in the cytosol. 3-hydroxyacyl-CoA dehydratase (3-hydroxyhexanoyl-CoA) (EC 4.2.1.74), encoded by WP_011394618.1 or WP_011397226.1 or WP_011398517.1 or WP_011398795.1 or WP_011399487.1.
- FAD + Octanoyl-CoA (n-C8:0CoA) <=> FADH2 + Trans-Oct-2-enoyl-CoA in the cytosol. Acyl-CoA dehydrogenase (octanoyl-CoA) (EC 1.3.99.3), encoded by WP_011394619.1 or WP_011395017.1 or WP_011398208.1 or WP_011399096.1 or WP_011399097.1.
- (S)-3-Hydroxyoctanoyl-CoA <=> H2O + Trans-Oct-2-enoyl-CoA in the cytosol. 3-hydroxyacyl-CoA dehydratase (3-hydroxyoctanoyl-CoA) (EC 4.2.1.74), encoded by WP_011394618.1 or WP_011397226.1 or WP_011398517.1 or WP_011398795.1 or WP_011399487.1.
- Dodecanoyl-CoA (n-C12:0CoA) + FAD => Trans-Dodec-2-enoyl-CoA + FADH2 in the cytosol. Acyl-CoA dehydrogenase (dodecanoyl-CoA) (EC 1.3.99.3), encoded by WP_011394619.1 or WP_011395017.1 or WP_011398208.1 or WP_011399096.1 or WP_011399097.1.
- (S)-3-Hydroxydodecanoyl-CoA <=> Trans-Dodec-2-enoyl-CoA + H2O in the cytosol. 3-hydroxyacyl-CoA dehydratase (3-hydroxydodecanoyl-CoA) (EC 4.2.1.74), encoded by WP_011394618.1 or WP_011397226.1 or WP_011398517.1 or WP_011398795.1 or WP_011399487.1.
- FAD + Tetradecanoyl-CoA (n-C14:0CoA) <=> FADH2 + Trans-Tetradec-2-enoyl-CoA in the cytosol. Acyl-CoA dehydrogenase (tetradecanoyl-CoA) (EC 1.3.99.3), encoded by WP_011394619.1 or WP_011395017.1 or WP_011398208.1 or WP_011399096.1 or WP_011399097.1.
- Tetradecenoyl-CoA (n-C14:1CoA) <=> Trans-Tetradec-2-enoyl-CoA in the cytosol. 3-cis-2-trans-enoyl-CoA isomerase (EC 5.3.3.8), encoded by WP_011394444.1 or WP_011394618.1 or WP_011397226.1 or WP_011398795.1 or WP_011399487.1.
- (S)-3-Hydroxytetradecanoyl-CoA <=> H2O + Trans-Tetradec-2-enoyl-CoA in the cytosol. 3-hydroxyacyl-CoA dehydratase (3-hydroxytetradecanoyl-CoA) (EC 4.2.1.74), encoded by WP_011394618.1 or WP_011397226.1 or WP_011398517.1 or WP_011398795.1 or WP_011399487.1.
- FAD + Stearoyl-CoA (n-C18:0CoA) <=> FADH2 + Trans-Octadec-2-enoyl-CoA in the cytosol. Acyl-CoA dehydrogenase (octadecanoyl-CoA), encoded by WP_011394619.1 or WP_011395017.1 or WP_011398208.1 or WP_011399096.1 or WP_011399097.1.
- Octadecenoyl-CoA (n-C18:1CoA) <=> Trans-Octadec-2-enoyl-CoA in the cytosol. 3-cis-2-trans-enoyl-CoA isomerase (EC 5.3.3.8), encoded by WP_011394444.1 or WP_011394618.1 or WP_011397226.1 or WP_011398795.1 or WP_011399487.1.
- (S)-3-Hydroxyoctadecanoyl-CoA <=> H2O + Trans-Octadec-2-enoyl-CoA in the cytosol. 3-hydroxyacyl-CoA dehydratase (3-hydroxyoctadecanoyl-CoA) (EC 4.2.1.134), encoded by WP_011394618.1 or WP_011397226.1 or WP_011398795.1 or WP_011399487.1.
- Hexadecenoyl-CoA (n-C16:1CoA) <=> Trans-Hexadec-2-enoyl-CoA in the cytosol. 3-cis-2-trans-enoyl-CoA isomerase (EC 5.3.3.8), encoded by WP_011394444.1 or WP_011394618.1 or WP_011397226.1 or WP_011398795.1 or WP_011399487.1.
- FAD + Palmitoyl-CoA (n-C16:0CoA) <=> FADH2 + Trans-Hexadec-2-enoyl-CoA in the cytosol. Acyl-CoA dehydrogenase (hexadecanoyl-CoA) (EC 1.3.99.3), encoded by WP_011394619.1 or WP_011395017.1 or WP_011398208.1 or WP_011399096.1 or WP_011399097.1.
- (S)-3-Hydroxyhexadecanoyl-CoA <=> H2O + Trans-Hexadec-2-enoyl-CoA in the cytosol. 3-hydroxyacyl-CoA dehydratase (3-hydroxyhexadecanoyl-CoA) (EC 4.2.1.74), encoded by WP_011394618.1 or WP_011397226.1 or WP_011398517.1 or WP_011398795.1 or WP_011399487.1.
- 2 Acetyl-CoA <=> Acetoacetyl-CoA + CoA in the cytosol. Acetyl-CoA C-acetyltransferase (EC 2.3.1.9), encoded by WP_011395302.1 or WP_011396084.1 or WP_011397225.1.
- Acetoacetyl-CoA + H+ + NADH <=> (S)-3-Hydroxybutanoyl-CoA + NAD+ in the cytosol. 3-hydroxyacyl-CoA dehydrogenase (acetoacetyl-CoA) (EC 1.1.1.35), encoded by WP_011397226.1 or WP_011397254.1.
- (S)-3-Hydroxybutanoyl-CoA + NAD+ => Acetoacetyl-CoA + H+ + NADH in the cytosol. 3-hydroxyacyl-CoA dehydrogenase (acetoacetyl-CoA) (EC 1.1.1.35), encoded by WP_011394444.1 or WP_011397226.1 or WP_011398517.1.
- Acetoacetyl-CoA + CoA => 2 Acetyl-CoA in the cytosol. 3-ketoacyl-CoA thiolase (EC 2.3.1.9), encoded by WP_011397225.1 or WP_011398516.1 or WP_011399036.1.
- Acetyl-CoA + Butanoyl-CoA <=> 3-Oxohexanoyl-CoA + CoA in the cytosol. Acetyl-CoA C-acyltransferase (butanoyl-CoA) (r) (EC 2.3.1.9), encoded by WP_011396084.1 or WP_011397225.1.
- 3-Oxohexanoyl-CoA + H+ + NADH <=> (S)-3-Hydroxyhexanoyl-CoA + NAD+ in the cytosol. 3-hydroxyacyl-CoA dehydrogenase (3-oxohexanoyl-CoA) (EC 1.1.1.35), encoded by WP_011397226.1 or WP_011397254.1.
- (S)-3-Hydroxyhexanoyl-CoA + NAD+ => 3-Oxohexanoyl-CoA + H+ + NADH in the cytosol. 3-hydroxyacyl-CoA dehydrogenase (3-oxohexanoyl-CoA) (EC 1.1.1.35), encoded by WP_011394444.1 or WP_011397226.1 or WP_011398517.1.
- Acetyl-CoA + Hexanoyl-CoA (n-C6:0CoA) <=> 3-Oxooctanoyl-CoA + CoA in the cytosol. Acetyl-CoA C-acyltransferase (hexanoyl-CoA) (r) (EC 2.3.1.9), encoded by WP_011396084.1 or WP_011397225.1.
- 3-Oxooctanoyl-CoA + H+ + NADH <=> (S)-3-Hydroxyoctanoyl-CoA + NAD+ in the cytosol. 3-hydroxyacyl-CoA dehydrogenase (3-oxooctanoyl-CoA) (EC 1.1.1.35), encoded by WP_011397226.1 or WP_011397254.1.
- (S)-3-Hydroxyoctanoyl-CoA + NAD+ => 3-Oxooctanoyl-CoA + H+ + NADH in the cytosol. 3-hydroxyacyl-CoA dehydrogenase (3-oxooctanoyl-CoA) (EC 1.1.1.35), encoded by WP_011394444.1 or WP_011397226.1 or WP_011398517.1.
- Acetyl-CoA + Octanoyl-CoA (n-C8:0CoA) <=> 3-Oxodecanoyl-CoA + CoA in the cytosol. Acetyl-CoA C-acyltransferase (octanoyl-CoA) (r) (EC 2.3.1.9), encoded by WP_011396084.1 or WP_011397225.1.
- 3-Oxodecanoyl-CoA + H+ + NADH <=> (S)-3-Hydroxydecanoyl-CoA + NAD+ in the cytosol. 3-hydroxyacyl-CoA dehydrogenase (3-oxodecanoyl-CoA) (EC 1.1.1.35), encoded by WP_011397226.1 or WP_011397254.1.
- (S)-3-Hydroxydecanoyl-CoA <=> Trans-Dec-2-enoyl-CoA + H2O in the cytosol. 3-hydroxyacyl-CoA dehydratase (3-hydroxydecanoyl-CoA) (EC 4.2.1.74), encoded by WP_011394618.1 or WP_011397226.1 or WP_011398517.1 or WP_011398795.1 or WP_011399487.1.
- Decanoyl-CoA (n-C10:0CoA) + FAD <=> Trans-Dec-2-enoyl-CoA + FADH2 in the cytosol. Acyl-CoA dehydrogenase (decanoyl-CoA) (EC 1.3.99.3), encoded by WP_011394619.1 or WP_011395017.1 or WP_011398208.1 or WP_011399096.1 or WP_011399097.1.
- (S)-3-Hydroxydecanoyl-CoA + NAD+ => 3-Oxodecanoyl-CoA + H+ + NADH in the cytosol. 3-hydroxyacyl-CoA dehydrogenase (3-oxodecanoyl-CoA) (EC 1.1.1.35), encoded by WP_011394444.1 or WP_011397226.1 or WP_011398517.1.
- Acetyl-CoA + Dodecanoyl-CoA (n-C12:0CoA) <=> 3-Oxotetradecanoyl-CoA + CoA in the cytosol. Acetyl-CoA C-acyltransferase (dodecanoyl-CoA) (r) (EC 2.3.1.9), encoded by WP_011396084.1 or WP_011397225.1.
- 3-Oxotetradecanoyl-CoA + H+ + NADH <=> (S)-3-Hydroxytetradecanoyl-CoA + NAD+ in the cytosol. 3-hydroxyacyl-CoA dehydrogenase (3-oxotetradecanoyl-CoA) (EC 1.1.1.35), encoded by WP_011397226.1 or WP_011397254.1.
- (S)-3-Hydroxytetradecanoyl-CoA + NAD+ => 3-Oxotetradecanoyl-CoA + H+ + NADH in the cytosol. 3-hydroxyacyl-CoA dehydrogenase (3-oxotetradecanoyl-CoA) (EC 1.1.1.35), encoded by WP_011394444.1 or WP_011397226.1 or WP_011398517.1.
- Acetyl-CoA + Tetradecanoyl-CoA (n-C14:0CoA) <=> 3-Oxohexadecanoyl-CoA + CoA in the cytosol. Acetyl-CoA C-acyltransferase (tetradecanoyl-CoA) (r) (EC 2.3.1.9), encoded by WP_011396084.1 or WP_011397225.1.
- 3-Oxohexadecanoyl-CoA + H+ + NADH <=> (S)-3-Hydroxyhexadecanoyl-CoA + NAD+ in the cytosol. 3-hydroxyacyl-CoA dehydrogenase (3-oxohexadecanoyl-CoA) (EC 1.1.1.35), encoded by WP_011397226.1 or WP_011397254.1.
- (S)-3-Hydroxyhexadecanoyl-CoA + NAD+ => 3-Oxohexadecanoyl-CoA + H+ + NADH in the cytosol. 3-hydroxyacyl-CoA dehydrogenase (3-oxohexadecanoyl-CoA) (EC 1.1.1.35), encoded by WP_011394444.1 or WP_011397226.1 or WP_011398517.1.
- 3-Oxooctadecanoyl-CoA + CoA <=> Acetyl-CoA + Palmitoyl-CoA (n-C16:0CoA) in the cytosol. Acetyl-CoA acyltransferase (hexadecanoyl-CoA), (r), encoded by WP_011396084.1 or WP_011397225.1.
- Acetyl-CoA + ATP + Bicarbonate => ADP + H+ + Malonyl-CoA + Phosphate in the cytosol. Acetyl-CoA carboxylase (EC 6.4.1.2), encoded by WP_011395771.1 and WP_011396314.1 and WP_011399714.1 and WP_041599992.1.
- Acyl carrier protein + Malonyl-CoA <=> CoA + Malonyl-[acyl-carrier protein] in the cytosol. Malonyl-CoA-ACP transacylase (EC 2.3.1.86), encoded by WP_011396043.1 or WP_011397302.1 or (WP_011396043.1 and WP_011396045.1).
- Acetoacetyl-ACP + 14 H+ + 4 Malonyl-[acyl-carrier protein] + 10 NADPH => 4 Acyl carrier protein + 4 CO2 + Dodecanoyl-ACP (n-C12:0ACP) + 5 H2O + 10 NADP+ in the cytosol. Fatty acid biosynthesis (n-C12:0), encoded by WP_011396044.1 and WP_011396388.1 and WP_011400100.1 and WP_011400101.1.
- Acyl carrier protein + Acetyl-CoA <=> Acetyl-ACP + CoA in the cytosol. Acetyl-CoA ACP transacylase (EC 2.3.1.86), encoded by WP_011396507.1 or WP_011399244.1 or WP_011400100.1 or (WP_011396045.1 and WP_011396507.1).
- Acetyl-ACP + H+ + Malonyl-[acyl-carrier protein] => Acyl carrier protein + Acetoacetyl-ACP + CO2 in the cytosol. Beta-ketoacyl-ACP synthase (EC 2.3.1.86), encoded by WP_011399244.1 or WP_011400100.1.
- Acetoacetyl-ACP + 17 H+ + 5 Malonyl-[acyl-carrier protein] + 12 NADPH => 5 Acyl carrier protein + 5 CO2 + 6 H2O + Myristoyl-ACP (n-C14:0ACP) + 12 NADP+ in the cytosol. Fatty acid biosynthesis (n-C14:0), encoded by WP_011396044.1 and WP_011396388.1 and WP_011400100.1 and WP_011400101.1.
- Acetoacetyl-ACP + 20 H+ + 6 Malonyl-[acyl-carrier protein] + 14 NADPH => 6 Acyl carrier protein + 6 CO2 + 7 H2O + 14 NADP+ + Palmitoyl-ACP (n-C16:0ACP) in the cytosol. Fatty acid biosynthesis (n-C16:0), encoded by WP_011396044.1 and WP_011396388.1 and WP_011400100.1 and WP_011400101.1.
- Dodecanoyl-ACP (n-C12:0ACP) + 2 H+ + Malonyl-[acyl-carrier protein] + NADPH => (R)-3-Hydroxytetradecanoyl-[acyl-carrier protein] + Acyl carrier protein + CO2 + NADP+ in the cytosol. 3-hydroxy-myristoyl-ACP synthesis, encoded by WP_011396044.1 and WP_011400100.1.
- Acetyl-CoA + H+ + Malonyl-[acyl-carrier protein] => Acetoacetyl-ACP + CO2 + CoA in the cytosol. Beta-ketoacyl-ACP synthase (2) (EC 2.3.1.180), encoded by WP_011396283.1 or WP_011396507.1 or WP_011399244.1.
- H+ + Malonyl-[acyl-carrier protein] => Acetyl-ACP + CO2 in the cytosol. Malonyl-ACP decarboxylase (EC 4.1.1.87), encoded by WP_011399244.1 or WP_011400100.1.
- 3-Oxododecanoyl-CoA + CoA => Acetyl-CoA + Decanoyl-CoA (n-C10:0CoA) in the cytosol. Acetyl-CoA C-acyltransferase (decanoyl-CoA) (r) (EC 2.3.1.9), encoded by WP_011396084.1 or WP_011397225.1.
- 3-Oxododecanoyl-CoA + H+ + NADH <=> (S)-3-Hydroxydodecanoyl-CoA + NAD+ in the cytosol. 3-hydroxyacyl-CoA dehydrogenase (3-oxododecanoyl-CoA) (EC 1.1.1.35), encoded by WP_011397226.1 or WP_011397254.1.
- (S)-3-Hydroxydodecanoyl-CoA + NAD+ => 3-Oxododecanoyl-CoA + H+ + NADH in the cytosol. 3-hydroxyacyl-CoA dehydrogenase (3-oxododecanoyl-CoA) (EC 1.1.1.35), encoded by WP_011394444.1 or WP_011397226.1 or WP_011398517.1.
- 3-Oxooctadecanoyl-CoA + H+ + NADH <=> (S)-3-Hydroxyoctadecanoyl-CoA + NAD+ in the cytosol. 3-hydroxyacyl-CoA dehydrogenase (3-oxooctadecanoyl-CoA), peroxisomal (EC 1.1.1.35), encoded by WP_011397226.1 or WP_011397254.1.
- (S)-3-Hydroxyoctadecanoyl-CoA + NAD+ => 3-Oxooctadecanoyl-CoA + H+ + NADH in the cytosol. 3-hydroxyacyl-CoA dehydrogenase (3-oxooctadecanoyl-CoA) (EC 1.1.1.35), encoded by WP_011394444.1 or WP_011397226.1.